Organism: Tarenaya hassleriana
Source: MapMan bin assignment (PLAZA 5.0)

Genes assigned to this bin (1):
- THA.LOC104809335

MapMan bin: Cell cycle organisation > DNA replication > elongation > DNA polymerase alpha complex > primase component POLA4
Identifier: 13.2.3.1.4
Parent bin: Cell cycle organisation > DNA replication > elongation > DNA polymerase alpha complex
